MapMan bin: Vesicle trafficking > post-Golgi trafficking > clathrin coated vesicle (CCV) machinery > CCV plasma membrane detachment > dynamin (DRP2)
Species: Acer truncatum
Database: MapMan bin assignment (PLAZA 5.0)
Identifier: 22.3.1.9.1
Parent bin: Vesicle trafficking > post-Golgi trafficking > clathrin coated vesicle (CCV) machinery > CCV plasma membrane detachment

Genes assigned to this bin (3):
- Atru.chr13.2541
- Atru.chr6.340
- Atru.chr13.2565
